Organism: Rattus norvegicus
Category: Metabolite Pathway / Signaling
Propagated by homology from SMP0000749

Description
G protein-coupled receptors sense stimuli outside the cell and transmit signals across the plasma membrane. Activation of protein kinase C (PKC) is one of the common signaling pathways. When a class of GPCRs are activated by a ligand, they activate Gq protein to bind GTP instead of GDP. After the Gq becomes active, it activates phospholipase C (PLC) to cleave the membrane lipid phosphatidylinositol 4,5-bisphosphate (PIP2) into inositol 1,4,5-trisphosphate (IP3) and diacyl glycerol (DAG). IP3 can bind Ins3P receptor to open calcium channel by diffusion from cytoplasm to ER. Activated calcium channel will release the calcium from ER into cytoplasm. Calcium can activate the kinase activity of PKC.

Proteins
G protein-coupled receptor; 1-phosphatidylinositol 4,5-bisphosphate phosphodiesterase beta-1 (Plcb1, P10687); Inositol 1,4,5-trisphosphate receptor type 1 (Itpr1, Q62869); Guanine nucleotide-binding protein G(q) subunit alpha (Gnaq, P82471); Protein kinase C alpha type (Prkca, P05696)

Metabolites
Calcium; DG(18:0/20:4(5Z,8Z,11Z,14Z)/0:0); Guanosine diphosphate; Guanosine triphosphate; Inositol 1,4,5-trisphosphate; PIP2(20:4(5Z,8Z,11Z,14Z)/18:0)

Steps
1. Transport: Calcium [Endoplasmic Reticulum] => Calcium [Cytoplasm]; transporter: Inositol 1,4,5-trisphosphate receptor type 1 (Itpr1)
2. PIP2(20:4(5Z,8Z,11Z,14Z)/18:0) => Inositol 1,4,5-trisphosphate + DG(18:0/20:4(5Z,8Z,11Z,14Z)/0:0)

Regulation
[Guanine nucleotide-binding protein G(q):Guanosine triphosphate] activates (+) Phospholipase C, beta 1
G protein-coupled receptor activates (+) [Guanine nucleotide-binding protein G(q):Guanosine diphosphate]
Calcium activates (+) Protein kinase C
DG(18:0/20:4(5Z,8Z,11Z,14Z)/0:0) activates (+) Protein kinase C
Inositol 1,4,5-trisphosphate activates (+) Inositol 1,4,5-trisphosphate receptor

References
PMID 2165071, PMID 1849282, PMID 9073177, PMID 1333286, PMID 3390863, PMID 8454637, PMID 22673903, PMID 3387228, PMID 3666147, PMID 9566962

Pathway: Activation of PKC Through G Protein-Coupled Receptor (SMP0108012, PW109053)